Organism: Magnetospirillum magneticum AMB-1, genome GCF_000009985.1 (Alphaproteobacteria); 16 of 20 orthologous groups of one pathway present.

- PurF, Glutamine phosphoribosylpyrophosphate amidotransferase (COG0034; EC 2.4.2.14): AMB_RS10545 (WP_011384489.1, 487 aa)
- PurD, Phosphoribosylamine-glycine ligase (COG0151; EC 6.3.4.13): AMB_RS01075 (WP_043743074.1, 424 aa)
- PurN, Folate-dependent phosphoribosylglycinamide formyltransferase (COG0299; EC 2.1.2.2): AMB_RS14335 (WP_011385224.1, 203 aa)
- PurU, Formyltetrahydrofolate hydrolase (COG0788; EC 3.5.1.10): AMB_RS18080 (WP_011385930.1, 286 aa)
- PurL2, Phosphoribosylformylglycinamidine (FGAM) synthase, glutamine amidotransferase domain (COG0047; EC 6.3.5.3): AMB_RS10665 (WP_043744175.1, 229 aa)
- PurS, Phosphoribosylformylglycinamidine (FGAM) synthase, PurS subunit (COG1828; EC 6.3.5.3): AMB_RS07780 (WP_043743794.1, 80 aa)
- PurM, Phosphoribosylaminoimidazole (AIR) synthetase (COG0150; EC 6.3.3.1): AMB_RS14330 (WP_050750724.1, 364 aa)
- PurK, Phosphoribosylaminoimidazole carboxylase (NCAIR synthetase) (COG0026; EC 6.3.4.18): AMB_RS11140 (WP_011384599.1, 369 aa)
- PurE, Phosphoribosylcarboxyaminoimidazole (NCAIR) mutase (COG0041; EC 5.4.99.18): AMB_RS11145 (WP_011384600.1, 173 aa)
- PurC, Phosphoribosylaminoimidazole-succinocarboxamide (SAICAR) synthase (COG0152; EC 6.3.2.6): AMB_RS07775 (WP_011383949.1, 254 aa), AMB_RS10255 (WP_011384434.1, 325 aa)
- PurB, Adenylosuccinate lyase (COG0015; EC 4.3.2.2): AMB_RS15365 (WP_011385428.1, 437 aa)
- PurH, Phosphoribosylaminoimidazolecarboxamide formyltransferase (AICAR transformylase) (COG0138; EC 2.1.2.3): AMB_RS00505 (WP_043743019.1, 526 aa)
- PurA, Adenylosuccinate synthase (COG0104; EC 6.3.4.4): AMB_RS16115 (WP_011385555.1, 429 aa)
- GuaB, IMP dehydrogenase/GMP reductase (COG0516; EC 1.1.1.205): AMB_RS19150 (WP_011386135.1, 486 aa)
- GuaA1, GMP synthase, glutamine amidotransferase domain (COG0518; EC 6.3.5.2): AMB_RS03760 (WP_011383175.1, 518 aa), AMB_RS17575 (WP_011385833.1, 233 aa)
- GuaA2, GMP synthase, PP-ATPase domain/subunit (COG0519; EC 6.3.5.2): AMB_RS03760 (WP_011383175.1, 518 aa)
Not found in this genome: PurT (COG0027), PurL1 (COG0046), PurP (COG1759), PurO (COG3363)

Pathway or system: Purine biosynthesis.
